7-cyano-7-deazaguanine biosynthesis in Mesorhizobium sangaii

Class: Purine metabolism. Proteins placed by automatic annotation (unreviewed entries).

Member: 6-carboxytetrahydropterin synthase (EC 4.1.2.50). Genes: HNQ71_006758 (A0A841PV48)
  7,8-dihydroneopterin 3'-triphosphate + H2O = 6-carboxy-5,6,7,8-tetrahydropterin + triphosphate + acetaldehyde + 2 H(+) [RHEA:27966]
Member: 7-carboxy-7-deazaguanine synthase (EC 4.3.99.3). Genes: queE (HNQ71_006759, A0A841PU24)
  6-carboxy-5,6,7,8-tetrahydropterin + H(+) = 7-carboxy-7-carbaguanine + NH4(+) [RHEA:27974]
Member: 7-cyano-7-deazaguanine synthase (EC 6.3.4.20). Genes: queC (HNQ71_006757, A0A841PMZ9)
  7-carboxy-7-carbaguanine + NH4(+) + 2 ATP = 7-cyano-7-carbaguanine + 2 AMP + 2 diphosphate + 2 H(+) [RHEA:27982]
